One subsystem of Path2Models BMID000000141089, a genome-scale metabolic model of Pyrobaculum neutrophilum (strain DSM 2338 / JCM 9278 / V24Sta): 3 reactions and 3 genes.
The model assigns no subsystems; reactions are grouped by the KEGG pathway of their KEGG reaction, so a group may be only a fragment of its pathway. Arrows are two-way because the pipeline did not curate directions.

1. ATP:alpha-D-glucose 6-phosphotransferase, EC 2.7.1.1, 2.7.1.2
   H(+) + alpha-D-glucose 6-phosphate(2-) + ADP ⇌ ATP + alpha-D-glucose  (intracellular)
   Genes: TNEU_RS06565

2. alpha-D-Glucose 6-phosphate phosphohydrolase, EC 3.1.3.9
   H2O + alpha-D-glucose 6-phosphate(2-) ⇌ phosphate + alpha-D-glucose  (intracellular)
   Genes: TNEU_RS06565

3. UDP-glucose 4-epimerase, EC 5.1.3.2
   UDP-D-glucose(2-) ⇌ UDP-alpha-D-galactose  (intracellular)
   Genes: TNEU_RS02430 or TNEU_RS03940

Genes: TNEU_RS06565, TNEU_RS02430, TNEU_RS03940

Subsystem: Galactose metabolism